# Lipid metabolism > lipid degradation > phospholipase activities > phospholipase D activities > phospholipase D (PLD-delta)

Organism: Carpinus fangiana
Source: MapMan bin assignment (PLAZA 5.0)

Genes assigned to this bin (2):
- Cfa007033
- Cfa014014

Identifier: 5.7.2.4.3
Parent bin: Lipid metabolism > lipid degradation > phospholipase activities > phospholipase D activities
